Organism: Setaria viridis
Source: MapMan bin assignment (PLAZA 5.0)

PGR5-PGRL1 complex (3):
LOC117840897, LOC117845758, LOC117861247

MapMan bin: Photosynthesis > photophosphorylation > cyclic electron flow
Identifier: 1.1.6
Parent bin: Photosynthesis > photophosphorylation
Child terms with annotated genes: Photosynthesis > photophosphorylation > cyclic electron flow > PGR5-PGRL1 complex (3)
